# Porphyrin metabolism - Mycobacterium marseillense
KEGG pathway mmal00860
Organism: Mycobacterium marseillense (Prokaryotes > Bacteria > Actinomycetota > Mycobacterium)
Genes are placed on KEGG's reference pathway by orthology. The organism may not use every step.
Class: Metabolism > Metabolism of cofactors and vitamins

Porphyrins are a group of chemical compounds with the backbone ring structure consisting of four linked pyrrole units. Metal complexes of porphyrins, as well as those of corrinoids with the one-carbon shorter ring structure, play important biological roles. They include iron-containing heme, magnesium-containing chlorophyll, nickel-containing coenzyme F430 and cobalt-containing cobamide (such as vitamin B12 coenzyme) as shown in this map.

Cobalamin biosynthesis, cobyrinate a,c-diamide => cobalamin (module M00122, complete in this genome):
(1) Cob(II)yrinate a,c diamide => Adenosyl cobyrinate a,c diamide. 2 ATP + 2 Cob(II)yrinate a,c diamide + [Reduced NADPH---hemoprotein reductase] <=> 2 Triphosphate + 2 Adenosyl cobyrinate a,c diamide + [Oxidized NADPH---hemoprotein reductase] (R12184, EC 2.5.1.17). Catalysed by cob(I)alamin adenosyltransferase: CKJ54_06700; cob(I)alamin adenosyltransferase: cobO (CKJ54_16610).
(2) Adenosyl cobyrinate a,c diamide => Adenosyl cobyrinate hexaamide. Adenosyl cobyrinate a,c diamide + 4 L-Glutamine + 4 ATP + 4 H2O <=> Adenosyl cobyrinate hexaamide + 4 L-Glutamate + 4 Orthophosphate + 4 ADP (R05225, EC 6.3.5.10). Catalysed by adenosylcobyric acid synthase: CKJ54_16780.
(3) Adenosyl cobyrinate hexaamide => Adenosyl cobinamide. ATP + Adenosyl cobyrinate hexaamide + (R)-1-Aminopropan-2-ol <=> ADP + Orthophosphate + Adenosyl cobinamide (R07302, EC 6.3.1.10). Catalysed by adenosylcobinamide-phosphate synthase: CKJ54_09805.
(4) Adenosyl cobinamide => Adenosyl cobinamide phosphate. Adenosyl cobinamide + ATP <=> Adenosyl cobinamide phosphate + ADP (R05221, EC 2.7.1.156). Catalysed by adenosylcobinamide kinase / adenosylcobinamide-phosphate guanylyltransferase: CKJ54_10025. Alternatively: Adenosyl cobinamide + GTP <=> Adenosyl cobinamide phosphate + GDP (R06558, EC 2.7.1.156). Catalysed by adenosylcobinamide kinase / adenosylcobinamide-phosphate guanylyltransferase: CKJ54_10025.
* Alternative to steps 3-4: Adenosyl cobyrinate hexaamide => Adenosyl cobinamide phosphate. Adenosyl cobyrinate hexaamide + D-1-Aminopropan-2-ol O-phosphate + ATP <=> Adenosyl cobinamide phosphate + ADP + Orthophosphate (R06529, EC 6.3.1.10). Catalysed by adenosylcobinamide-phosphate synthase: CKJ54_09805.
(5) Adenosyl cobinamide phosphate => Adenosine-GDP-cobinamide. Adenosyl cobinamide phosphate + GTP <=> Adenosine-GDP-cobinamide + Diphosphate (R05222, EC 2.7.7.62). Catalysed by adenosylcobinamide kinase / adenosylcobinamide-phosphate guanylyltransferase: CKJ54_10025.
(6) New starting compound: Dimethylbenzimidazole => N1-(5-Phospho-alpha-D-ribosyl)-5,6-dimethylbenzimidazole. Nicotinate D-ribonucleotide + Dimethylbenzimidazole <=> Nicotinate + N1-(5-Phospho-alpha-D-ribosyl)-5,6-dimethylbenzimidazole + H+ (R04148, EC 2.4.2.21). Catalysed by nicotinate-nucleotide--dimethylbenzimidazole phosphoribosyltransferase: cobT (CKJ54_10020).
(7) N1-(5-Phospho-alpha-D-ribosyl)-5,6-dimethylbenzimidazole => alpha-Ribazole. N1-(5-Phospho-alpha-D-ribosyl)-5,6-dimethylbenzimidazole + H2O <=> alpha-Ribazole + Orthophosphate (R04594, EC 3.1.3.73). Catalysed by ribonuclease H / adenosylcobalamin/alpha-ribazole phosphatase: CKJ54_09840.
(8) Adenosine-GDP-cobinamide + alpha-Ribazole => Cobamide coenzyme. Cobamide coenzyme + GMP <=> Adenosine-GDP-cobinamide + alpha-Ribazole (R05223, EC 2.7.8.26). Catalysed by adenosylcobinamide-GDP ribazoletransferase: CKJ54_10015.

Heme biosynthesis, bacteria, glutamyl-tRNA => coproporphyrin III => heme (module M00926, complete in this genome):
(1) L-Glutamyl-tRNA(Glu) => (S)-4-Amino-5-oxopentanoate. L-Glutamyl-tRNA(Glu) + NADPH + H+ <=> (S)-4-Amino-5-oxopentanoate + tRNA(Glu) + NADP+ (R04109, EC 1.2.1.70). Catalysed by glutamyl-tRNA reductase: CKJ54_21550.
(2) (S)-4-Amino-5-oxopentanoate => 5-Aminolevulinate. 5-Aminolevulinate <=> (S)-4-Amino-5-oxopentanoate (R02272, EC 5.4.3.8). Catalysed by glutamate-1-semialdehyde 2,1-aminomutase: hemL (CKJ54_21475).
(3) 5-Aminolevulinate => Porphobilinogen. 2 5-Aminolevulinate <=> Porphobilinogen + 2 H2O (R00036, EC 4.2.1.24). Catalysed by porphobilinogen synthase: CKJ54_21535.
(4) Porphobilinogen => Hydroxymethylbilane. 4 Porphobilinogen + H2O <=> Hydroxymethylbilane + 4 Ammonia (R00084, EC 2.5.1.61). Catalysed by hydroxymethylbilane synthase: CKJ54_21545.
(5) Hydroxymethylbilane => Uroporphyrinogen III. Hydroxymethylbilane <=> Uroporphyrinogen III + H2O (R03165, EC 4.2.1.75). Catalysed by uroporphyrinogen-III synthase: CKJ54_22915; uroporphyrinogen III methyltransferase / synthase: CKJ54_21540.
(6) Uroporphyrinogen III => Coproporphyrinogen III. Uroporphyrinogen III <=> Coproporphyrinogen III + 4 CO2 (R03197, EC 4.1.1.37). Catalysed by uroporphyrinogen decarboxylase: CKJ54_15910.
(7) Coproporphyrinogen III => Coproporphyrin III. Coproporphyrinogen III + 3 Oxygen <=> Coproporphyrin III + 3 Hydrogen peroxide (R04178, EC 1.3.3.15). Catalysed by protoporphyrinogen/coproporphyrinogen III oxidase: CKJ54_15905.
(8) Coproporphyrin III => Fe-coproporphyrin III. Fe-coproporphyrin III + 2 H+ <=> Coproporphyrin III + Fe2+ (R11329, EC 4.99.1.9). Catalysed by protoporphyrin/coproporphyrin ferrochelatase: CKJ54_14390.
(9) Fe-coproporphyrin III => Heme. Fe-coproporphyrin III + 2 Hydrogen peroxide <=> Heme + 2 CO2 + 4 H2O (R11522, EC 1.3.98.5). Catalysed by hydrogen peroxide-dependent heme synthase: CKJ54_15900.

Cobalamin biosynthesis, aerobic, uroporphyrinogen III => precorrin 2 => cobyrinate a,c-diamide (module M00925, partly present):
(1) Uroporphyrinogen III => Precorrin 2. 2 S-Adenosyl-L-methionine + Uroporphyrinogen III <=> 2 S-Adenosyl-L-homocysteine + Precorrin 2 (R03194, EC 2.1.1.107). Catalysed by uroporphyrinogen III methyltransferase / synthase: CKJ54_21540.
(2) Precorrin 2 => Precorrin 3A. S-Adenosyl-L-methionine + Precorrin 2 <=> S-Adenosyl-L-homocysteine + Precorrin 3A + H+ (R03948, EC 2.1.1.130). Catalysed by precorrin-2 C20-methyltransferase / precorrin-3B C17-methyltransferase: CKJ54_10995.
(3) Precorrin 3A => Precorrin 3B. Precorrin 3A + Oxygen + NADH + H+ <=> Precorrin 3B + NAD+ + H2O (R05217, EC 1.14.13.83). Catalysed by precorrin-3B synthase: cobG (CKJ54_11005).
(4) Precorrin 3B => Precorrin 4. S-Adenosyl-L-methionine + Precorrin 3B <=> S-Adenosyl-L-homocysteine + Precorrin 4 (R05180, EC 2.1.1.131). Catalysed by precorrin-2 C20-methyltransferase / precorrin-3B C17-methyltransferase: CKJ54_10995.
(5) Precorrin 4 => Precorrin 5. S-Adenosyl-L-methionine + Precorrin 4 <=> S-Adenosyl-L-homocysteine + Precorrin 5 (R05181, EC 2.1.1.133). Catalysed by precorrin-4/cobalt-precorrin-4 C11-methyltransferase: cobM (CKJ54_10975).
(6) Precorrin 5 => Precorrin 6X. Precorrin 6X + Acetate + S-Adenosyl-L-homocysteine <=> Precorrin 5 + S-Adenosyl-L-methionine + H2O (R05219, EC 2.1.1.152). Catalysed by precorrin-6A synthase: cobF (CKJ54_04640).
(7) Precorrin 6X => Precorrin 6Y. Precorrin 6Y + NADP+ <=> Precorrin 6X + NADPH + H+ (R05150, EC 1.3.1.54). Catalysed by precorrin-6A/cobalt-precorrin-6A reductase: CKJ54_10980.
(8) Precorrin 6Y => Precorrin 8X. 2 S-Adenosyl-L-methionine + Precorrin 6Y <=> 2 S-Adenosyl-L-homocysteine + Precorrin 8X + CO2 (R05149, EC 2.1.1.132). Catalysed by precorrin-6B C5,15-methyltransferase / cobalt-precorrin-6B C5,C15-methyltransferase: CKJ54_10970.
(9) Precorrin 8X <=> Hydrogenobyrinate (R05177, EC 5.4.99.61). Catalysed by precorrin-8X/cobalt-precorrin-8 methylmutase: CKJ54_11000.
(10) Hydrogenobyrinate => Hydrogenobyrinate a,c diamide. Hydrogenobyrinate + 2 L-Glutamine + 2 ATP + 2 H2O <=> Hydrogenobyrinate a,c diamide + 2 Orthophosphate + 2 L-Glutamate + 2 ADP (R05224, EC 6.3.5.9). Catalysed by cobyrinic acid a,c-diamide synthase: CKJ54_16605.
(11) Hydrogenobyrinate a,c diamide => Cob(II)yrinate a,c diamide. Hydrogenobyrinate a,c diamide + Cobalt ion + ATP + H2O <=> Cob(II)yrinate a,c diamide + Orthophosphate + ADP + H+ (R05227, EC 6.6.1.2). Catalysed by cobaltochelatase CobN: CKJ54_11035.

Heme biosynthesis, plants and bacteria, glutamate => heme (module M00121, partly present):
(1) L-Glutamate => L-Glutamyl-tRNA(Glu). tRNA(Glu) + L-Glutamate + ATP <=> L-Glutamyl-tRNA(Glu) + Diphosphate + AMP (R05578, EC 6.1.1.17). Catalysed by glutamyl-tRNA synthetase: CKJ54_17345.
(2) L-Glutamyl-tRNA(Glu) => (S)-4-Amino-5-oxopentanoate. Reaction R04109 (CKJ54_21550), as in step 1 of module M00926.
(3) (S)-4-Amino-5-oxopentanoate => 5-Aminolevulinate. Reaction R02272 (hemL), as in step 2 of module M00926.
(4) 5-Aminolevulinate => Porphobilinogen. Reaction R00036 (CKJ54_21535), as in step 3 of module M00926.
(5) Porphobilinogen => Hydroxymethylbilane. Reaction R00084 (CKJ54_21545), as in step 4 of module M00926.
(6) Hydroxymethylbilane => Uroporphyrinogen III. Reaction R03165 (CKJ54_22915, CKJ54_21540), as in step 5 of module M00926.
(7) Uroporphyrinogen III => Coproporphyrinogen III. Reaction R03197 (CKJ54_15910), as in step 6 of module M00926.
(8) Coproporphyrinogen III => Protoporphyrinogen IX. Reaction R03220 or R06895. No gene is listed for this step.
(9) Protoporphyrinogen IX => Protoporphyrin. Protoporphyrinogen IX + 3 Oxygen <=> Protoporphyrin + 3 Hydrogen peroxide (R03222, EC 1.3.3.4). Catalysed by protoporphyrinogen/coproporphyrinogen III oxidase: CKJ54_15905.
(10) Protoporphyrin => Heme. Protoporphyrin + Fe2+ <=> Heme + 2 H+ (R00310, EC 4.98.1.1). Catalysed by protoporphyrin/coproporphyrin ferrochelatase: CKJ54_14390.

Further reactions:
* Cobalt-sirohydrochlorin => Cobalt-factor III. Cobalt-sirohydrochlorin + S-Adenosyl-L-methionine <=> Cobalt-factor III + S-Adenosyl-L-homocysteine (R05808, EC 2.1.1.151). Catalysed by precorrin-2 C20-methyltransferase / precorrin-3B C17-methyltransferase: CKJ54_10995.
* Cobalt-precorrin 4 => Cobalt-precorrin 5A. Cobalt-precorrin 4 + S-Adenosyl-L-methionine <=> Cobalt-precorrin 5A + S-Adenosyl-L-homocysteine (R05810, EC 2.1.1.271). Catalysed by precorrin-4/cobalt-precorrin-4 C11-methyltransferase: cobM.
* Cobalt-precorrin 6 => Cobalt-dihydro-precorrin 6. Cobalt-precorrin 6 + NADH + H+ <=> Cobalt-dihydro-precorrin 6 + NAD+ (R05812, EC 1.3.1.106). Catalysed by precorrin-6A/cobalt-precorrin-6A reductase: CKJ54_10980.
* Cobalt-dihydro-precorrin 6 => Cobalt-precorrin 7. Cobalt-dihydro-precorrin 6 + S-Adenosyl-L-methionine <=> Cobalt-precorrin 7 + S-Adenosyl-L-homocysteine + CO2 (R07774, EC 2.1.1.196). Catalysed by precorrin-6B C5,15-methyltransferase / cobalt-precorrin-6B C5,C15-methyltransferase: CKJ54_10970.
* Cobalt-precorrin 7 => Cobalt-precorrin 8. Cobalt-precorrin 7 + S-Adenosyl-L-methionine <=> Cobalt-precorrin 8 + S-Adenosyl-L-homocysteine (R07775, EC 2.1.1.289). Catalysed by precorrin-6B C5,15-methyltransferase / cobalt-precorrin-6B C5,C15-methyltransferase: CKJ54_10970.
* Cobalt-precorrin 8 <=> Cobyrinate (R05814, EC 5.4.99.60). Catalysed by precorrin-8X/cobalt-precorrin-8 methylmutase: CKJ54_11000.
* Cobyrinate => Cob(II)yrinate a,c diamide. Cobyrinate + 2 L-Glutamine + 2 ATP + 2 H2O <=> Cob(II)yrinate a,c diamide + 2 L-Glutamate + 2 ADP + 2 Orthophosphate (R05815, EC 6.3.5.11). Catalysed by cobyrinic acid a,c-diamide synthase: CKJ54_16605.
* Cob(I)yrinate a,c diamide => Adenosyl cobyrinate a,c diamide. Cob(I)yrinate a,c diamide + ATP <=> Adenosyl cobyrinate a,c diamide + Triphosphate (R05220, EC 2.5.1.17). Catalysed by cob(I)alamin adenosyltransferase: CKJ54_06700; cob(I)alamin adenosyltransferase: cobO.
* Uroporphyrinogen I => Coproporphyrinogen I. Uroporphyrinogen I <=> Coproporphyrinogen I + 4 CO2 (R04972, EC 4.1.1.37). Catalysed by uroporphyrinogen decarboxylase: CKJ54_15910.
* Protoporphyrin => Magnesium protoporphyrin. ATP + Protoporphyrin + Magnesium cation + H2O <=> ADP + Orthophosphate + Magnesium protoporphyrin + 2 H+ (R03877, EC 6.6.1.1). Catalysed by magnesium chelatase subunit D: CKJ54_16615; magnesium chelatase subunit I: CKJ54_04730.
* Fe2+ => Fe3+. Oxygen + 4 Fe2+ + 4 H+ <=> 4 Fe3+ + 2 H2O (R00078, EC 1.16.3.1). Catalysed by bacterioferritin: bfr (CKJ54_12040); multicopper oxidase: CKJ54_03710.
* Biliverdin => Bilirubin. Bilirubin + Oxidised coenzyme F420-(gamma-Glu)n <=> Biliverdin + Reduced coenzyme F420-(gamma-Glu)n (R12481, EC 1.3.98.-). Catalysed by F420H(2)-dependent biliverdin reductase: CKJ54_10960.
* Heme => Heme O. Heme + H2O + trans,trans-Farnesyl diphosphate <=> Heme O + Diphosphate (R07411, EC 2.5.1.141). Catalysed by heme o synthase: CKJ54_14790.
* Heme O => Heme A. Heme O + H2O + 2 Acceptor <=> Heme A + 2 Reduced acceptor (R07412, EC 1.17.99.9). Catalysed by heme a synthase: CKJ54_14775.
* Adenosyl cobinamide => Adenosyl cobyrinate hexaamide. Adenosyl cobyrinate hexaamide + (R)-1-Aminopropan-2-ol <=> Adenosyl cobinamide + H2O (R05226, EC 3.5.1.90). Catalysed by adenosylcobinamide hydrolase: CKJ54_09785.
* Cob(I)alamin => Cobamide coenzyme. ATP + Cob(I)alamin <=> Triphosphate + Cobamide coenzyme (R01492, EC 2.5.1.17). Catalysed by cob(I)alamin adenosyltransferase: CKJ54_06700; cob(I)alamin adenosyltransferase: cobO.
* Cobinamide => Adenosyl cobinamide. ATP + Cobinamide <=> Triphosphate + Adenosyl cobinamide (R07268, EC 2.5.1.17). Catalysed by cob(I)alamin adenosyltransferase: CKJ54_06700; cob(I)alamin adenosyltransferase: cobO.

Modules complete in this genome:
* Cobalamin biosynthesis, cobyrinate a,c-diamide => cobalamin (M00122)
* Heme biosynthesis, bacteria, glutamyl-tRNA => coproporphyrin III => heme (M00926)
